Protein modification > S-nitrosylation
Selaginella moellendorffii, MapMan bin assignment (PLAZA 5.0)

Identifier: 18.7
Parent bin: Protein modification
Child terms with annotated genes: Protein modification > S-nitrosylation > S-nitrosoglutathione reductase (GSNOR) (1)

Protein modification > S-nitrosylation > S-nitrosoglutathione reductase (GSNOR) (1):
- SMO144G0150
